One subsystem of EMBL GEMs Moraxella caviae CCUG 355, a genome-scale metabolic model of Moraxella caviae CCUG 355: 120 reactions and 36 genes.
The model file names no subsystems; reactions are grouped by the subsystem or pathway that their identifiers have in BiGG, VMH, KEGG or MetaCyc, so a group may be only a fragment of its pathway.

1. 3-oxoacyl-[acyl-carrier-protein] reductase (n-C4:0), EC 1.1.1.100
   Acetoacetyl-ACP + H+ + NADPH <-> (3R)-3-Hydroxyacyl-[acyl-carrier protein] + NADP+  (cytosol)
   Genes: WP_078275521.1 or WP_078275575.1 or WP_078277089.1

2. 3-hydroxyacyl-[acyl-carrier-protein] dehydratase (n-C4:0), EC 4.2.1.58
   (3R)-3-Hydroxyacyl-[acyl-carrier protein] -> But-2-enoyl-[acyl-carrier protein] + H2O  (cytosol)
   Genes: WP_078276599.1

3. Enoyl-[acyl-carrier-protein] reductase (NADH) (n-C4:0), EC 2.3.1.-
   But-2-enoyl-[acyl-carrier protein] + H+ + NADH -> Butyryl-ACP (n-C4:0ACP) + NAD+  (cytosol)
   Genes: WP_078276587.1

4. 3-oxoacyl-[acyl-carrier-protein] synthase (n-C6:0), EC 2.3.1.86
   Butyryl-ACP (n-C4:0ACP) + H+ + Malonyl-[acyl-carrier protein] -> 3-Oxohexanoyl-[acyl-carrier protein] + Acyl carrier protein + CO2  (cytosol)
   Genes: WP_078275486.1 or WP_078277107.1

5. 3-oxoacyl-[acyl-carrier-protein] reductase (n-C6:0), EC 2.3.1.86
   3-Oxohexanoyl-[acyl-carrier protein] + H+ + NADPH <-> (R)-3-Hydroxyhexanoyl-[acyl-carrier protein] + NADP+  (cytosol)
   Genes: WP_078275521.1 or WP_078275575.1 or WP_078277089.1

6. 3-hydroxyacyl-[acyl-carrier-protein] dehydratase (n-C6:0), EC 4.2.1.59
   (R)-3-Hydroxyhexanoyl-[acyl-carrier protein] -> H2O + Trans-Hex-2-enoyl-[acyl-carrier protein]  (cytosol)
   Genes: WP_078276599.1

7. Enoyl-[acyl-carrier-protein] reductase (NADH) (n-C6:0), EC 2.3.1.-
   H+ + NADH + Trans-Hex-2-enoyl-[acyl-carrier protein] -> Hexanoyl-ACP (n-C6:0ACP) + NAD+  (cytosol)
   Genes: WP_078276587.1

8. 3-oxoacyl-[acyl-carrier-protein] synthase (n-C8:0), EC 2.3.1.86
   H+ + Hexanoyl-ACP (n-C6:0ACP) + Malonyl-[acyl-carrier protein] -> 3-Oxooctanoyl-[acyl-carrier protein] + Acyl carrier protein + CO2  (cytosol)
   Genes: WP_078275486.1 or WP_078277107.1

9. 3-oxoacyl-[acyl-carrier-protein] reductase (n-C8:0), EC 2.3.1.86
   3-Oxooctanoyl-[acyl-carrier protein] + H+ + NADPH <-> (R)-3-Hydroxyoctanoyl-[acyl-carrier protein] + NADP+  (cytosol)
   Genes: WP_078275521.1 or WP_078275575.1 or WP_078277089.1

10. 3-hydroxyacyl-[acyl-carrier-protein] dehydratase (n-C8:0), EC 4.2.1.59
   (R)-3-Hydroxyoctanoyl-[acyl-carrier protein] -> H2O + Trans-Oct-2-enoyl-[acyl-carrier protein]  (cytosol)
   Genes: WP_078276599.1

11. Enoyl-[acyl-carrier-protein] reductase (NADH) (n-C8:0), EC 2.3.1.-
   H+ + NADH + Trans-Oct-2-enoyl-[acyl-carrier protein] -> NAD+ + Octanoyl-ACP (n-C8:0ACP)  (cytosol)
   Genes: WP_078276587.1

12. 3-oxoacyl-[acyl-carrier-protein] synthase (n-C10:0), EC 2.3.1.86
   H+ + Malonyl-[acyl-carrier protein] + Octanoyl-ACP (n-C8:0ACP) -> 3-Oxodecanoyl-[acyl-carrier protein] + Acyl carrier protein + CO2  (cytosol)
   Genes: WP_078275486.1 or WP_078277107.1

13. 3-oxoacyl-[acyl-carrier-protein] reductase (n-C10:0), EC 2.3.1.86
   3-Oxodecanoyl-[acyl-carrier protein] + H+ + NADPH <-> (R)-3-Hydroxydecanoyl-[acyl-carrier protein] + NADP+  (cytosol)
   Genes: WP_078275521.1 or WP_078275575.1 or WP_078277089.1

14. 3-hydroxyacyl-[acyl-carrier-protein] dehydratase (n-C10:0), EC 4.2.1.59
   (R)-3-Hydroxydecanoyl-[acyl-carrier protein] -> H2O + Trans-Dec-2-enoyl-[acyl-carrier protein]  (cytosol)
   Genes: WP_078276599.1

15. Enoyl-[acyl-carrier-protein] reductase (NADH) (n-C10:0), EC 2.3.1.-
   H+ + NADH + Trans-Dec-2-enoyl-[acyl-carrier protein] -> Decanoyl-ACP (n-C10:0ACP) + NAD+  (cytosol)
   Genes: WP_078276587.1

16. 3-oxoacyl-[acyl-carrier-protein] synthase (n-C12:0), EC 2.3.1.86
   Decanoyl-ACP (n-C10:0ACP) + H+ + Malonyl-[acyl-carrier protein] -> 3-Oxododecanoyl-[acyl-carrier protein] + Acyl carrier protein + CO2  (cytosol)
   Genes: WP_078275486.1 or WP_078277107.1

17. 3-oxoacyl-[acyl-carrier-protein] reductase (n-C12:0), EC 2.3.1.86
   3-Oxododecanoyl-[acyl-carrier protein] + H+ + NADPH <-> (R)-3-Hydroxydodecanoyl-[acyl-carrier protein] + NADP+  (cytosol)
   Genes: WP_078275521.1 or WP_078275575.1 or WP_078277089.1

18. 3-hydroxyacyl-[acyl-carrier-protein] dehydratase (n-C12:0), EC 4.2.1.59
   (R)-3-Hydroxydodecanoyl-[acyl-carrier protein] -> H2O + Trans-Dodec-2-enoyl-[acyl-carrier protein]  (cytosol)
   Genes: WP_078276599.1

19. Enoyl-[acyl-carrier-protein] reductase (NADH) (n-C12:0), EC 2.3.1.-
   H+ + NADH + Trans-Dodec-2-enoyl-[acyl-carrier protein] -> Dodecanoyl-ACP (n-C12:0ACP) + NAD+  (cytosol)
   Genes: WP_078276587.1

20. 3-oxoacyl-[acyl-carrier-protein] synthase (n-C14:0), EC 2.3.1.86
   Dodecanoyl-ACP (n-C12:0ACP) + H+ + Malonyl-[acyl-carrier protein] -> 3-Oxotetradecanoyl-[acyl-carrier protein] + Acyl carrier protein + CO2  (cytosol)
   Genes: WP_078275486.1 or WP_078277107.1

21. 3-oxoacyl-[acyl-carrier-protein] reductase (n-C14:0), EC 2.3.1.86
   3-Oxotetradecanoyl-[acyl-carrier protein] + H+ + NADPH <-> (R)-3-Hydroxytetradecanoyl-[acyl-carrier protein] + NADP+  (cytosol)
   Genes: WP_078275521.1 or WP_078275575.1 or WP_078277089.1

22. 3-hydroxyacyl-[acyl-carrier-protein] dehydratase (n-C14:0), EC 4.2.1.59
   (R)-3-Hydroxytetradecanoyl-[acyl-carrier protein] -> H2O + Trans-Tetradec-2-enoyl-[acyl-carrier protein]  (cytosol)
   Genes: WP_078276599.1

23. Enoyl-[acyl-carrier-protein] reductase (NADH) (n-C14:0), EC 2.3.1.-
   H+ + NADH + Trans-Tetradec-2-enoyl-[acyl-carrier protein] -> Myristoyl-ACP (n-C14:0ACP) + NAD+  (cytosol)
   Genes: WP_078276587.1

24. 3-oxoacyl-[acyl-carrier-protein] synthase (n-C16:0), EC 2.3.1.86
   H+ + Malonyl-[acyl-carrier protein] + Myristoyl-ACP (n-C14:0ACP) -> 3-Oxohexadecanoyl-[acyl-carrier protein] + Acyl carrier protein + CO2  (cytosol)
   Genes: WP_078275486.1 or WP_078277107.1

25. 3-oxoacyl-[acyl-carrier-protein] reductase (n-C16:0), EC 2.3.1.86
   3-Oxohexadecanoyl-[acyl-carrier protein] + H+ + NADPH <-> R-3-hydroxypalmitoyl-[acyl-carrier protein] + NADP+  (cytosol)
   Genes: WP_078275521.1 or WP_078275575.1 or WP_078277089.1

26. 3-hydroxyacyl-[acyl-carrier-protein] dehydratase (n-C16:0), EC 4.2.1.59
   R-3-hydroxypalmitoyl-[acyl-carrier protein] -> H2O + Trans-Hexadec-2-enoyl-[acyl-carrier protein]  (cytosol)
   Genes: WP_078276599.1

27. Enoyl-[acyl-carrier-protein] reductase (NADH) (n-C16:0), EC 1.3.1.9
   H+ + NADH + Trans-Hexadec-2-enoyl-[acyl-carrier protein] -> NAD+ + Palmitoyl-ACP (n-C16:0ACP)  (cytosol)
   Genes: WP_078276587.1

28. 3-oxoacyl-[acyl-carrier-protein] synthase (n-C18:0), EC 2.3.1.41
   H+ + Malonyl-[acyl-carrier protein] + Palmitoyl-ACP (n-C16:0ACP) -> 3-Oxooctadecanoyl-[acyl-carrier protein] + Acyl carrier protein + CO2  (cytosol)
   Genes: WP_078275486.1 or WP_078277107.1

29. 3-oxoacyl-[acyl-carrier-protein] reductase (n-C18:0), EC 1.1.1.100
   3-Oxooctadecanoyl-[acyl-carrier protein] + H+ + NADPH <-> (R)-3-Hydroxyoctadecanoyl-[acyl-carrier protein] + NADP+  (cytosol)
   Genes: WP_078275521.1 or WP_078275575.1 or WP_078277089.1

30. 3-hydroxyacyl-[acyl-carrier-protein] dehydratase (n-C18:0), EC 4.2.1.61
   (R)-3-Hydroxyoctadecanoyl-[acyl-carrier protein] -> H2O + Trans-octadec-2-enoyl-[acyl-carrier protein]  (cytosol)
   Genes: WP_078276599.1

31. Enoyl-[acyl-carrier-protein] reductase (NADH) (n-C18:0), EC 1.3.1.9
   H+ + NADH + Trans-octadec-2-enoyl-[acyl-carrier protein] -> NAD+ + Octadecanoyl-ACP (n-C18:0ACP)  (cytosol)
   Genes: WP_078276587.1

32. Enoyl-[acyl-carrier-protein] reductase (NADPH) (n-C18:0), EC 1.3.1.10
   H+ + NADPH + Trans-octadec-2-enoyl-[acyl-carrier protein] -> NADP+ + Octadecanoyl-ACP (n-C18:0ACP)  (cytosol)
   Genes: WP_078276587.1

33. Acyl-[acyl-carrier-protein] synthetase (n-C14:0), EC 6.2.1.20
   Acyl carrier protein + ATP + Tetradecanoate (n-C14:0) -> AMP + Myristoyl-ACP (n-C14:0ACP) + Diphosphate  (cytosol)
   Genes: WP_078276550.1

34. Acyl-[acyl-carrier-protein] synthetase  (n-C14:1), EC 6.2.1.20
   Acyl carrier protein + ATP + Tetradecenoate (n-C14:1) -> AMP + Diphosphate + Cis-tetradec-7-enoyl-[acyl-carrier protein] (n-C14:1)  (cytosol)
   Genes: WP_078276550.1

35. 3-oxoacyl-[acyl-carrier-protein] synthase (n-C16:1), EC 2.3.1.41
   H+ + Malonyl-[acyl-carrier protein] + Cis-tetradec-7-enoyl-[acyl-carrier protein] (n-C14:1) -> 3-oxo-cis-palm-9-eoyl-[acyl-carrier protein] + Acyl carrier protein + CO2  (cytosol)
   Genes: WP_078275486.1

36. 3-oxoacyl-[acyl-carrier-protein] reductase (n-C16:1), EC 1.1.1.100
   3-oxo-cis-palm-9-eoyl-[acyl-carrier protein] + H+ + NADPH -> (R)-3-hydroxy-cis-palm-9-eoyl-[acyl-carrier protein] + NADP+  (cytosol)
   Genes: WP_078275521.1 or WP_078275575.1 or WP_078277089.1

37. 3-hydroxyacyl-[acyl-carrier-protein] dehydratase (n-C16:1), EC 4.2.1.61
   (R)-3-hydroxy-cis-palm-9-eoyl-[acyl-carrier protein] -> H2O + Trans-3-cis-9-palmitoleoyl-[acyl-carrier protein]  (cytosol)
   Genes: WP_078276599.1

38. Enoyl-[acyl-carrier-protein] reductase (NADH) (n-C16:1), EC 1.3.1.9
   H+ + NADH + Trans-3-cis-9-palmitoleoyl-[acyl-carrier protein] -> Cis-hexadec-9-enoyl-[acyl-carrier protein] (n-C16:1) + NAD+  (cytosol)
   Genes: WP_078276587.1

39. 3-oxoacyl-[acyl-carrier-protein] synthase (n-C18:1), EC 2.3.1.179
   H+ + Cis-hexadec-9-enoyl-[acyl-carrier protein] (n-C16:1) + Malonyl-[acyl-carrier protein] -> 3-oxo-cis-vacc-11-enoyl-[acyl-carrier protein] + Acyl carrier protein + CO2  (cytosol)
   Genes: WP_078275486.1 or WP_078277107.1

40. 3-oxoacyl-[acyl-carrier-protein] reductase (n-C18:1), EC 1.1.1.100
   3-oxo-cis-vacc-11-enoyl-[acyl-carrier protein] + H+ + NADPH -> (R)-3-hydroxy-cis-vacc-11-enoyl-[acyl-carrier protein] + NADP+  (cytosol)
   Genes: WP_078275521.1 or WP_078275575.1 or WP_078277089.1

41. 3-hydroxyacyl-[acyl-carrier-protein] dehydratase (n-C18:1), EC 4.2.1.61
   (R)-3-hydroxy-cis-vacc-11-enoyl-[acyl-carrier protein] -> H2O + Trans-3-cis-11-vacceoyl-[acyl-carrier protein]  (cytosol)
   Genes: WP_078276599.1

42. Enoyl-[acyl-carrier-protein] reductase (NADH) (n-C18:1), EC 1.3.1.9
   H+ + NADH + Trans-3-cis-11-vacceoyl-[acyl-carrier protein] -> NAD+ + Cis-octadec-11-enoyl-[acyl-carrier protein] (n-C18:1)  (cytosol)
   Genes: WP_078276587.1

43. Enoyl-[acyl-carrier-protein] reductase (NADPH) (n-C18:1), EC 1.3.1.10
   H+ + NADPH + Trans-3-cis-11-vacceoyl-[acyl-carrier protein] -> NADP+ + Cis-octadec-11-enoyl-[acyl-carrier protein] (n-C18:1)  (cytosol)
   Genes: WP_078276587.1

44. Acyl-[acyl-carrier-protein] synthetase  (n-C16:0), EC 6.2.1.20
   Acyl carrier protein + ATP + Hexadecanoate (n-C16:0) -> AMP + Palmitoyl-ACP (n-C16:0ACP) + Diphosphate  (cytosol)
   Genes: WP_078276550.1

45. Acyl-[acyl-carrier-protein] synthetase  (n-C16:1)
   Acyl carrier protein + ATP + Hexadecenoate (n-C16:1) -> AMP + Cis-hexadec-9-enoyl-[acyl-carrier protein] (n-C16:1) + Diphosphate  (cytosol)
   Genes: WP_078276550.1

46. Acyl-[acyl-carrier-protein] synthetase  (n-C18:1)
   Acyl carrier protein + ATP + Octadecenoate (n-C18:1) -> AMP + Cis-octadec-11-enoyl-[acyl-carrier protein] (n-C18:1) + Diphosphate  (cytosol)
   Genes: WP_078276550.1

47. Acyl-[acyl-carrier-protein] synthetase  (n-C18:0), EC 6.2.1.20
   Acyl carrier protein + ATP + Octadecanoate (n-C18:0) -> AMP + Octadecanoyl-ACP (n-C18:0ACP) + Diphosphate  (cytosol)
   Genes: WP_078276550.1

48. Acyl-[acyl-carrier-protein] synthetase  (n-C12:0), EC 6.2.1.
   Acyl carrier protein + ATP + Dodecanoate (n-C12:0) -> AMP + Dodecanoyl-ACP (n-C12:0ACP) + Diphosphate  (cytosol)
   Genes: WP_078276550.1

49. Acyl-[acyl-carrier-protein] synthetase  (n-C10:0), EC 6.2.1.20
   Acyl carrier protein + ATP + Decanoate (n-C10:0) -> AMP + Decanoyl-ACP (n-C10:0ACP) + Diphosphate  (cytosol)
   Genes: WP_078276550.1

50. Acyl-[acyl-carrier-protein] synthetase  (n-C8:0), EC 6.2.1.
   Acyl carrier protein + ATP + Octanoate (n-C8:0) -> AMP + Octanoyl-ACP (n-C8:0ACP) + Diphosphate  (cytosol)
   Genes: WP_078276550.1

51. Enoyl-[acyl-carrier-protein] reductase (NADPH) (n-C16:1), EC 1.3.1.10
   H+ + NADPH + Trans-3-cis-9-palmitoleoyl-[acyl-carrier protein] -> Cis-hexadec-9-enoyl-[acyl-carrier protein] (n-C16:1) + NADP+  (cytosol)
   Genes: WP_078276587.1

52. Enoyl-[acyl-carrier-protein] reductase (NADPH) (n-C16:0), EC 1.3.1.10
   H+ + NADPH + Trans-Hexadec-2-enoyl-[acyl-carrier protein] -> NADP+ + Palmitoyl-ACP (n-C16:0ACP)  (cytosol)
   Genes: WP_078276587.1

53. Enoyl-[acyl-carrier-protein] reductase (NADPH) (n-C14:0), EC 2.3.1.86
   H+ + NADPH + Trans-Tetradec-2-enoyl-[acyl-carrier protein] -> Myristoyl-ACP (n-C14:0ACP) + NADP+  (cytosol)
   Genes: WP_078276587.1

54. Enoyl-[acyl-carrier-protein] reductase (NADPH) (n-C12:0), EC 2.3.1.86
   H+ + NADPH + Trans-Dodec-2-enoyl-[acyl-carrier protein] -> Dodecanoyl-ACP (n-C12:0ACP) + NADP+  (cytosol)
   Genes: WP_078276587.1

55. Enoyl-[acyl-carrier-protein] reductase (NADPH) (n-C10:0), EC 2.3.1.86
   H+ + NADPH + Trans-Dec-2-enoyl-[acyl-carrier protein] -> Decanoyl-ACP (n-C10:0ACP) + NADP+  (cytosol)
   Genes: WP_078276587.1

56. Trans-2-decenoyl-ACP isomerase
   Trans-Dec-2-enoyl-[acyl-carrier protein] <-> Cis-dec-3-enoyl-[acyl-carrier protein] (n-C10:1)  (cytosol)

57. 3-oxoacyl-[acyl-carrier-protein] synthase (n-C12:1), EC 2.3.1.41
   Cis-dec-3-enoyl-[acyl-carrier protein] (n-C10:1) + H+ + Malonyl-[acyl-carrier protein] -> 3-oxo-cis-dodec-5-enoyl-[acyl-carrier protein] + Acyl carrier protein + CO2  (cytosol)
   Genes: WP_078275486.1

58. 3-oxoacyl-[acyl-carrier-protein] reductase (n-C12:1), EC 1.1.1.100
   3-oxo-cis-dodec-5-enoyl-[acyl-carrier protein] + H+ + NADPH -> (R)-3-hydroxy-cis-dodec-5-enoyl-[acyl-carrier protein] + NADP+  (cytosol)
   Genes: WP_078275521.1 or WP_078275575.1 or WP_078277089.1

59. 3-hydroxyacyl-[acyl-carrier-protein] dehydratase (n-C12:1), EC 4.2.1.61
   (R)-3-hydroxy-cis-dodec-5-enoyl-[acyl-carrier protein] -> H2O + Trans-3-cis-5-dodecenoyl-[acyl-carrier protein]  (cytosol)
   Genes: WP_078276599.1

60. Enoyl-[acyl-carrier-protein] reductase (NADH) (n-C12:1), EC 1.3.1.9
   H+ + NADH + Trans-3-cis-5-dodecenoyl-[acyl-carrier protein] -> Cis-dodec-5-enoyl-[acyl-carrier protein] (n-C12:1) + NAD+  (cytosol)
   Genes: WP_078276587.1

61. 3-oxoacyl-[acyl-carrier-protein] synthase (n-C14:1), EC 2.3.1.41
   Cis-dodec-5-enoyl-[acyl-carrier protein] (n-C12:1) + H+ + Malonyl-[acyl-carrier protein] -> 3-oxo-cis-myristol-7-eoyl-[acyl-carrier protein] + Acyl carrier protein + CO2  (cytosol)
   Genes: WP_078275486.1

62. 3-oxoacyl-[acyl-carrier-protein] reductase (n-C14:1), EC 1.1.1.100
   3-oxo-cis-myristol-7-eoyl-[acyl-carrier protein] + H+ + NADPH -> (R)-3-hydroxy-cis-myristol-7-eoyl-[acyl-carrier protein] + NADP+  (cytosol)
   Genes: WP_078275521.1 or WP_078275575.1 or WP_078277089.1

63. 3-hydroxyacyl-[acyl-carrier-protein] dehydratase (n-C14:1), EC 4.2.1.61
   (R)-3-hydroxy-cis-myristol-7-eoyl-[acyl-carrier protein] -> H2O + Trans-3-cis-7-myristoleoyl-[acyl-carrier protein]  (cytosol)
   Genes: WP_078276599.1

64. Enoyl-[acyl-carrier-protein] reductase (NADH) (n-C14:1), EC 1.3.1.9
   H+ + NADH + Trans-3-cis-7-myristoleoyl-[acyl-carrier protein] -> NAD+ + Cis-tetradec-7-enoyl-[acyl-carrier protein] (n-C14:1)  (cytosol)
   Genes: WP_078276587.1

65. Enoyl-[acyl-carrier-protein] reductase (NADPH) (n-C14:1), EC 1.3.1.10
   H+ + NADPH + Trans-3-cis-7-myristoleoyl-[acyl-carrier protein] -> NADP+ + Cis-tetradec-7-enoyl-[acyl-carrier protein] (n-C14:1)  (cytosol)
   Genes: WP_078276587.1

66. Enoyl-[acyl-carrier-protein] reductase (NADPH) (n-C12:1), EC 1.3.1.10
   H+ + NADPH + Trans-3-cis-5-dodecenoyl-[acyl-carrier protein] -> Cis-dodec-5-enoyl-[acyl-carrier protein] (n-C12:1) + NADP+  (cytosol)
   Genes: WP_078276587.1

67. Enoyl-[acyl-carrier-protein] reductase (NADPH) (n-C8:0), EC 2.3.1.86
   H+ + NADPH + Trans-Oct-2-enoyl-[acyl-carrier protein] -> NADP+ + Octanoyl-ACP (n-C8:0ACP)  (cytosol)
   Genes: WP_078276587.1

68. Enoyl-[acyl-carrier-protein] reductase (NADPH) (n-C6:0), EC 2.3.1.86
   H+ + NADPH + Trans-Hex-2-enoyl-[acyl-carrier protein] -> Hexanoyl-ACP (n-C6:0ACP) + NADP+  (cytosol)
   Genes: WP_078276587.1

69. Enoyl-[acyl-carrier-protein] reductase (NADPH) (n-C4:0), EC 2.3.1.86
   But-2-enoyl-[acyl-carrier protein] + H+ + NADPH -> Butyryl-ACP (n-C4:0ACP) + NADP+  (cytosol)
   Genes: WP_078276587.1

70. D-alanine-D-alanine ligase (reversible), EC 6.3.2.4
   2 D-Alanine + ATP <-> ADP + D-Alanyl-D-alanine + H+ + Phosphate  (cytosol)
   Genes: WP_078277182.1

71. UDP-N-acetylmuramoyl-L-alanyl-D-glutamyl-meso-2,6-diaminopimeloyl-D-alanyl-D-alanine synthetase, EC 6.3.2.10
   D-Alanyl-D-alanine + ATP + UDP-N-acetylmuramoyl-L-alanyl-D-gamma-glutamyl-meso-2,6-diaminopimelate -> ADP + H+ + Phosphate + UDP-N-acetylmuramoyl-L-alanyl-D-glutamyl-meso-2,6-diaminopimeloyl-D-alanyl-D-alanine  (cytosol)
   Genes: WP_078276673.1 or WP_078276839.1

72. Phospho-N-acetylmuramoyl-pentapeptide-transferase (meso-2,6-diaminopimelate), EC 2.7.8.13
   Undecaprenyl phosphate + UDP-N-acetylmuramoyl-L-alanyl-D-glutamyl-meso-2,6-diaminopimeloyl-D-alanyl-D-alanine -> Undecaprenyl-diphospho-N-acetylmuramoyl-L-alanyl-D-glutamyl-meso-2,6-diaminopimeloyl-D-alanyl-D-alanine + UMP  (cytosol)
   Genes: WP_078276672.1

73. UDP-N-acetylglucosamine-N-acetylmuramyl-(pentapeptide)pyrophosphoryl-undecaprenol N-acetylglucosamine transferase, EC 2.4.1.227
   UDP-N-acetyl-D-glucosamine + Undecaprenyl-diphospho-N-acetylmuramoyl-L-alanyl-D-glutamyl-meso-2,6-diaminopimeloyl-D-alanyl-D-alanine -> H+ + Undecaprenyl-diphospho-N-acetylmuramoyl-(N-acetylglucosamine)-L-ala-D-glu-meso-2,6-diaminopimeloyl-D-ala-D-ala + UDP  (cytosol)
   Genes: WP_078277184.1

74. Ethanolamine ammonia-lyase, EC 4.3.1.7
   Ethanolamine -> Acetaldehyde + Ammonium  (cytosol)

75. Fatty-acid-CoA ligase (decanoate transport via vectoral Co-A coupling)
   ATP [cytosol] + CoA [cytosol] + Decanoate (n-C10:0) [periplasm] + H+ [periplasm] -> AMP [cytosol] + Decanoyl-CoA (n-C10:0CoA) [cytosol] + H+ [cytosol] + Diphosphate [cytosol]
   Genes: WP_078275888.1 or WP_078276286.1 or WP_078277371.1

76. Fatty-acid-CoA thioesterase (decanoate), EC 3.1.2.2
   Decanoyl-CoA (n-C10:0CoA) + H2O -> CoA + Decanoate (n-C10:0) + H+  (cytosol)
   Genes: WP_078275947.1

77. Fatty-acid-CoA ligase (dodecanoate transport via vectoral Co-A coupling)
   ATP [cytosol] + CoA [cytosol] + Dodecanoate (n-C12:0) [periplasm] + H+ [periplasm] -> AMP [cytosol] + Dodecanoyl-CoA (n-C12:0CoA) [cytosol] + H+ [cytosol] + Diphosphate [cytosol]
   Genes: WP_078275888.1 or WP_078276286.1 or WP_078277371.1

78. Fatty-acid-CoA thioesterase (dodecanoate), EC 3.1.2.2
   Dodecanoyl-CoA (n-C12:0CoA) + H2O -> CoA + Dodecanoate (n-C12:0) + H+  (cytosol)
   Genes: WP_078275947.1

79. Fatty-acid-CoA ligase (tetradecanoate transport via vectoral Co-A coupling)
   ATP [cytosol] + CoA [cytosol] + H+ [periplasm] + Tetradecanoate (n-C14:0) [periplasm] -> AMP [cytosol] + H+ [cytosol] + Diphosphate [cytosol] + Tetradecanoyl-CoA (n-C14:0CoA) [cytosol]
   Genes: WP_078275888.1 or WP_078276286.1 or WP_078277371.1

80. Fatty-acid-CoA thioesterase (tetradecanoate), EC 3.1.2.2
   H2O + Tetradecanoyl-CoA (n-C14:0CoA) -> CoA + H+ + Tetradecanoate (n-C14:0)  (cytosol)
   Genes: WP_078275947.1

81. Fatty-acid-CoA ligase (tetradecenoate transport via vectoral Co-A coupling)
   ATP [cytosol] + CoA [cytosol] + H+ [periplasm] + Tetradecenoate (n-C14:1) [periplasm] -> AMP [cytosol] + H+ [cytosol] + Diphosphate [cytosol] + Tetradecenoyl-CoA (n-C14:1CoA) [cytosol]
   Genes: WP_078275888.1 or WP_078276286.1 or WP_078277371.1

82. Fatty-acid-CoA thioesterase (tetradecenoate)
   H2O + Tetradecenoyl-CoA (n-C14:1CoA) -> CoA + H+ + Tetradecenoate (n-C14:1)  (cytosol)
   Genes: WP_078275947.1

83. Fatty-acid-CoA ligase (hexadecanoate transport via vectoral Co-A coupling)
   ATP [cytosol] + CoA [cytosol] + H+ [periplasm] + Hexadecanoate (n-C16:0) [periplasm] -> AMP [cytosol] + H+ [cytosol] + Palmitoyl-CoA (n-C16:0CoA) [cytosol] + Diphosphate [cytosol]
   Genes: WP_078275888.1 or WP_078276286.1 or WP_078277371.1

84. Fatty-acid-CoA thioesterase (hexadecanoate), EC 3.1.2.22
   H2O + Palmitoyl-CoA (n-C16:0CoA) -> CoA + H+ + Hexadecanoate (n-C16:0)  (cytosol)
   Genes: WP_078275947.1

85. Fatty-acid-CoA ligase (hexadecenoate transport via vectoral Co-A coupling)
   ATP [cytosol] + CoA [cytosol] + H+ [periplasm] + Hexadecenoate (n-C16:1) [periplasm] -> AMP [cytosol] + H+ [cytosol] + Hexadecenoyl-CoA (n-C16:1CoA) [cytosol] + Diphosphate [cytosol]
   Genes: WP_078275888.1 or WP_078276286.1 or WP_078277371.1

86. Fatty-acid-CoA thioesterase (hexadecenoate)
   H2O + Hexadecenoyl-CoA (n-C16:1CoA) -> CoA + H+ + Hexadecenoate (n-C16:1)  (cytosol)
   Genes: WP_078275947.1

87. Fatty-acid-CoA ligase (octadecanoate transport via vectoral Co-A coupling)
   ATP [cytosol] + CoA [cytosol] + H+ [periplasm] + Octadecanoate (n-C18:0) [periplasm] -> AMP [cytosol] + H+ [cytosol] + Diphosphate [cytosol] + Stearoyl-CoA (n-C18:0CoA) [cytosol]
   Genes: WP_078275888.1 or WP_078276286.1 or WP_078277371.1

88. Fatty-acid-CoA thioesterase (octadecanoate), EC 3.1.2.2
   H2O + Stearoyl-CoA (n-C18:0CoA) -> CoA + H+ + Octadecanoate (n-C18:0)  (cytosol)
   Genes: WP_078275947.1

89. Fatty-acid-CoA ligase (octadecenoate transport via vectoral Co-A coupling)
   ATP [cytosol] + CoA [cytosol] + H+ [periplasm] + Octadecenoate (n-C18:1) [periplasm] -> AMP [cytosol] + H+ [cytosol] + Octadecenoyl-CoA (n-C18:1CoA) [cytosol] + Diphosphate [cytosol]
   Genes: WP_078275888.1 or WP_078276286.1 or WP_078277371.1

90. Fatty-acid-CoA thioesterase (octadecenoate)
   H2O + Octadecenoyl-CoA (n-C18:1CoA) -> CoA + H+ + Octadecenoate (n-C18:1)  (cytosol)
   Genes: WP_078275947.1

91. Fatty-acid-CoA ligase (hexanoate transport via vectoral Co-A coupling)
   ATP [cytosol] + CoA [cytosol] + H+ [periplasm] + Hexanoate (n-C6:0) [periplasm] -> AMP [cytosol] + H+ [cytosol] + Hexanoyl-CoA (n-C6:0CoA) [cytosol] + Diphosphate [cytosol]
   Genes: WP_078275888.1 or WP_078276286.1 or WP_078277371.1

92. Fatty-acid-CoA thioesterase (hexanoate)
   H2O + Hexanoyl-CoA (n-C6:0CoA) -> CoA + H+ + Hexanoate (n-C6:0)  (cytosol)
   Genes: WP_078275947.1

93. Fatty-acid-CoA ligase (octanoate transport via vectoral Co-A coupling)
   ATP [cytosol] + CoA [cytosol] + H+ [periplasm] + Octanoate (n-C8:0) [periplasm] -> AMP [cytosol] + H+ [cytosol] + Octanoyl-CoA (n-C8:0CoA) [cytosol] + Diphosphate [cytosol]
   Genes: WP_078275888.1 or WP_078276286.1 or WP_078277371.1

94. Fatty-acid-CoA thioesterase (octanoate)
   H2O + Octanoyl-CoA (n-C8:0CoA) -> CoA + H+ + Octanoate (n-C8:0)  (cytosol)
   Genes: WP_078275947.1

95. Glucosamine-1-phosphate N-acetyltransferase, EC 2.3.1.157
   Acetyl-CoA + D-Glucosamine 1-phosphate -> N-Acetyl-D-glucosamine 1-phosphate + CoA + H+  (cytosol)
   Genes: WP_078276697.1

96. UDP-N-acetylglucosamine diphosphorylase, EC 2.7.7.23
   N-Acetyl-D-glucosamine 1-phosphate + H+ + UTP -> Diphosphate + UDP-N-acetyl-D-glucosamine  (cytosol)
   Genes: WP_078276697.1

97. UDP-N-acetylglucosamine 1-carboxyvinyltransferase, EC 2.5.1.7
   Phosphoenolpyruvate + UDP-N-acetyl-D-glucosamine -> Phosphate + UDP-N-acetyl-3-O-(1-carboxyvinyl)-D-glucosamine  (cytosol)
   Genes: WP_078276665.1

98. UDP-N-acetylenolpyruvoylglucosamine reductase, EC 1.3.1.98
   H+ + NADPH + UDP-N-acetyl-3-O-(1-carboxyvinyl)-D-glucosamine -> NADP+ + UDP-N-acetylmuramate  (cytosol)
   Genes: WP_078277596.1

99. UDP-N-acetylmuramoyl-L-alanine synthetase, EC 6.3.2.8
   L-Alanine + ATP + UDP-N-acetylmuramate -> ADP + H+ + Phosphate + UDP-N-acetylmuramoyl-L-alanine  (cytosol)
   Genes: WP_078277183.1

100. UDP-N-acetylmuramoyl-L-alanyl-D-glutamate synthetase, EC 6.3.2.9
   ATP + D-Glutamate + UDP-N-acetylmuramoyl-L-alanine -> ADP + H+ + Phosphate + UDP-N-acetylmuramoyl-L-alanyl-D-glutamate  (cytosol)
   Genes: WP_078276864.1

101. UDP-N-acetylmuramoyl-L-alanyl-D-glutamyl-meso-2,6-diaminopimelate synthetase, EC 6.3.2.13
   Meso-2,6-Diaminoheptanedioate + ATP + UDP-N-acetylmuramoyl-L-alanyl-D-glutamate -> ADP + H+ + Phosphate + UDP-N-acetylmuramoyl-L-alanyl-D-gamma-glutamyl-meso-2,6-diaminopimelate  (cytosol)
   Genes: WP_078276674.1

102. Alpha-D-glucose cytidylyltransferase, EC 2.7.7.33
   CTP + D-Glucose 1-phosphate + H+ <-> Diphosphate + CDP-glucose  (cytosol)

103. CDP glucose 4 6 dehydratase, EC 4.2.1.45
   CDP-glucose -> H2O + CDP-4-dehydro-6-deoxy-D-glucose  (cytosol)

104. CDP 4 dehydro 6 deoxyglucose reductase
   H+ + NADH + CDP-4-dehydro-6-deoxy-D-glucose -> H2O + NAD+ + CDP-4-dehydro-3-6-dideoxy-D-glucose  (cytosol)

105. CDP abequose synthase
   H+ + NADH + CDP-4-dehydro-3-6-dideoxy-D-glucose -> NAD+ + CDP-abequose  (cytosol)

106. Glucose-1-phosphate thymidylyltransferase, EC 2.7.7.24
   DTTP + D-Glucose 1-phosphate + H+ -> DTDPglucose + Diphosphate  (cytosol)
   Genes: WP_078276341.1

107. DTDPglucose 4,6-dehydratase, EC 4.2.1.46
   DTDPglucose -> DTDP-4-dehydro-6-deoxy-D-glucose + H2O  (cytosol)
   Genes: WP_078276340.1 or WP_078277055.1

108. DTDP-4-dehydrorhamnose 3,5-epimerase, EC 5.1.3.13
   DTDP-4-dehydro-6-deoxy-D-glucose -> DTDP-4-dehydro-6-deoxy-L-mannose  (cytosol)
   Genes: WP_078276342.1

109. DTDP-4-dehydrorhamnose reductase, EC 1.1.1.133
   DTDP-4-dehydro-6-deoxy-L-mannose + H+ + NADPH -> DTDP-L-rhamnose + NADP+  (cytosol)
   Genes: WP_078276423.1

110. UTP-glucose-1-phosphate uridylyltransferase (irreversible), EC 2.7.7.9
   D-Glucose 1-phosphate + H+ + UTP -> Diphosphate + UDPglucose  (cytosol)
   Genes: WP_078277226.1

111. UDPglucose 6-dehydrogenase, EC 1.1.1.22
   H2O + 2 NAD+ + UDPglucose -> 3 H+ + 2 NADH + UDP-D-glucuronate  (cytosol)
   Genes: WP_078277224.1

112. Glutamine-fructose-6-phosphate transaminase, EC 2.6.1.16
   D-Fructose 6-phosphate + L-Glutamine -> D-Glucosamine 6-phosphate + L-Glutamate  (cytosol)
   Genes: WP_078275581.1

113. Phosphoglucosamine mutase, EC 5.4.2.10
   D-Glucosamine 1-phosphate <-> D-Glucosamine 6-phosphate  (cytosol)
   Genes: WP_078277022.1

114. Glutamate racemase, EC 5.1.1.3
   D-Glutamate <-> L-Glutamate  (cytosol)
   Genes: WP_078277563.1

115. Myo-inositol 1-phosphatase, EC 3.1.3.25
   H2O + 1D-myo-Inositol 1-phosphate -> Myo-Inositol + Phosphate  (cytosol)
   Genes: WP_078277493.1

116. O-antigen Acetyl-Transferase
   Acetyl-CoA + Undecaprenyl diphosphate galactose-rhamnose-mannose-abequose -> CoA + Undecaprenyl diphosphate galactose-rhamnose-mannose-abequose-acetyl  (cytosol)

117. Undecaprenyl-diphosphatase
   H2O + Undecaprenyl diphosphate -> H+ + Phosphate + Undecaprenyl phosphate  (cytosol)
   Genes: WP_078276939.1

118. Undecaprenyl-diphosphatase (periplasm)
   H2O + Undecaprenyl diphosphate -> H+ + Phosphate + Undecaprenyl phosphate  (extracellular space)
   Genes: WP_078276939.1

119. GDP-mannose phyrophosphatase, EC 3.6.1.21
   GDP-D-mannose + H2O -> GMP + 2 H+ + D-Mannose 1-phosphate  (cytosol)

120. Mannose-1-phosphate guanylyltransferase (GDP), EC 2.7.7.22
   GDP + H+ + D-Mannose 1-phosphate -> GDP-D-mannose + Phosphate  (cytosol)
   Genes: WP_078276198.1

Genes: WP_078276599.1, WP_078275521.1, WP_078275575.1, WP_078277089.1, WP_078275486.1, WP_078277107.1, WP_078276550.1, WP_078277182.1, WP_078276587.1, WP_078275947.1, WP_078275888.1, WP_078276286.1, WP_078277371.1, WP_078276697.1, WP_078276341.1, WP_078277226.1, WP_078275581.1, WP_078277563.1, WP_078276198.1, WP_078277493.1, WP_078276672.1, WP_078277022.1, WP_078276342.1, WP_078276423.1, WP_078276340.1, WP_078277055.1, WP_078276674.1, WP_078276665.1, WP_078277184.1, WP_078276864.1, WP_078277183.1, WP_078277596.1, WP_078276939.1, WP_078277224.1, WP_078276673.1, WP_078276839.1

Subsystem: Cell Envelope Biosynthesis